Organism: Leptobrachium leishanense. Proteins placed by automatic annotation (unreviewed entries).

Sub-pathway: D-glucuronate from myo-inositol
Step 1 of 1: inositol oxygenase (EC 1.13.99.1). Genes: MIOX (A0A8C5PYV6)
  myo-inositol + O2 = D-glucuronate + H2O + H(+) [RHEA:23696]

Pathway: myo-inositol degradation into D-glucuronate (polyol metabolism) in Leptobrachium leishanense.
